AGORA2 Stenotrophomonas rhizophila PCA13: Lysine metabolism
Organism: Stenotrophomonas rhizophila PCA13
8 reactions and 7 genes.

- N2-Acetyl-L-aminoadipyl-delta-phosphate + NADPH -> N2-Acetyl-L-aminoadipate semialdehyde + NADP+ + phosphate in the cytosol. Lysine biosynthesis AAA pathway 2/AcetylCoA to Lysine, encoded by g.245260.CDS.1819.
- H2O + N6-Acetyl-LL-2,6-diaminoheptanedioate <-> LL-2,6-Diaminoheptanedioate + Acetate in the cytosol. N-acetyl-L,L-diaminopimelate deacetylase (EC 3.5.1.47), encoded by g.245260.CDS.503.
- LL-2,6-Diaminoheptanedioate <-> meso-2,6-Diaminoheptanedioate in the cytosol. diaminopimelate epimerase (EC 5.1.1.7), encoded by g.245260.CDS.495.
- meso-2,6-Diaminoheptanedioate + H+ -> CO2 + L-lysine in the cytosol. diaminopimelate decarboxylase (EC 4.1.1.20), encoded by g.245260.CDS.2647.
- H+ + L-lysine -> 1,5-Diaminopentane + CO2 in the cytosol. lysine decarboxylase (EC 4.1.1.18), encoded by g.245260.CDS.1214.
- L-2-Amino-6-oxopimelate -> H2O + H+ + 2,3,4,5-Tetrahydrodipicolinate in the cytosol. L-2-Amino-6-oxopimelate conversion to 2,3,4,5-Tetrahydrodipicolinate (spontaneous), no gene assigned.
- H2O + Succinyl-CoA + 2,3,4,5-Tetrahydrodipicolinate -> CoA + N-Succinyl-2-L-amino-6-oxoheptanedioate in the cytosol. tetrahydrodipicolinate succinylase (EC 2.3.1.117), encoded by g.245260.CDS.2456 or g.245260.CDS.2456.
- H2O + N-Succinyl-LL-2,6-diaminoheptanedioate -> LL-2,6-Diaminoheptanedioate + Succinate in the cytosol. succinyl-diaminopimelate desuccinylase (EC 3.5.1.18), encoded by g.245260.CDS.2393.

Genes: g.245260.CDS.1819, g.245260.CDS.503, g.245260.CDS.2647, g.245260.CDS.495, g.245260.CDS.1214, g.245260.CDS.2393, g.245260.CDS.2456